Olfactory transduction - Canis lupus familiaris (dog) (part 2 of 2)
KEGG pathway cfa04740
Organism: Canis lupus familiaris (dog) (Eukaryotes > Animals > Mammals > Carnivora)
Projected from a reference pathway through KEGG orthologs, so not all of it need apply to this organism.

## Genes
OR11G11 (482541): olfactory receptor 11H6 [K04257]
OR11J6 (482544): olfactory receptor family 11 subfamily J member 6 [K04257]
OR11G5 (482546): cOR11G5 olfactory receptor family 11 subfamily G [K04257]
OR11G2B (482548): cOR11G7 olfactory receptor family 11 subfamily G-like [K04257]
OR11G2 (482549): olfactory receptor family 11 subfamily G member 2 [K04257]
OR11H6 (482550): olfactory receptor 11H6 isoform X1 [K04257]
OR11G9 (482552): olfactory receptor family 11 subfamily G member 9 [K04257]
482553: olfactory receptor 11H4 [K04257]
OR6S1 (482561): olfactory receptor 6S1 [K04257]
482569: olfactory receptor 1509 [K04257]
OR4E1 (482570): olfactory receptor family 4 subfamily E member 1 [K04257]
OR2A9 (482719): olfactory receptor family 2 subfamily A member 9 [K04257]
OR2A58 (482721): olfactory receptor family 2 subfamily A member 58 [K04257]
OR6B1 (482725): olfactory receptor family 6 subfamily B member 1 [K04257]
OR2F1D (482726): olfactory receptor-like protein OLF3 [K04257]
OR10AC1 (482732): olfactory receptor 10AC1 [K04257]
OR2R1 (482733): olfactory receptor family 2 subfamily R member 1 [K04257]
OR9A7 (482759): olfactory receptor family 9 subfamily A member 7 [K04257]
OR10V5 (483444): olfactory receptor 10V1 [K04257]
OR10V10 (483445): olfactory receptor 10V1 [K04257]
OR10V1 (483446): olfactory receptor family 10 subfamily V member 1 [K04257]
OR10V4 (483447): olfactory receptor family 10 subfamily V member 4 [K04257]
OR4D9 (483449): olfactory receptor family 4 subfamily D member 9 [K04257]
OR4D11 (483450): olfactory receptor family 4 subfamily D member 11 [K04257]
OR4D9C (483451): olfactory receptor family 4 subfamily D member 9C [K04257]
OR5A2 (483455): olfactory receptor 5A2 [K04257]
OR5A3 (483460): olfactory receptor 5A1 [K04257]
OR5B21 (483466): olfactory receptor family 5 subfamily B member 21 [K04257]
OR5B12 (483467): olfactory receptor family 5 subfamily B member 12 [K04257]
OR5B24 (483469): olfactory receptor family 5 subfamily B member 24 [K04257]
OR5B2B (483470): olfactory receptor family 5 subfamily B member 2B [K04257]
OR5B35 (483476): olfactory receptor family 5 subfamily B member 35 [K04257]
OR5B33 (483477): olfactory receptor family 5 subfamily B member 33 [K04257]
OR5B32 (483478): olfactory receptor family 5 subfamily B member 32 [K04257]
OR10Q2 (483479): olfactory receptor 10Q1 [K04257]
OR10Q1 (483480): olfactory receptor 10Q1 [K04257]
OR9Q3 (483482): olfactory receptor 9Q2 [K04257]
OR9Q4 (483483): olfactory receptor family 9 subfamily Q member 4 [K04257]
OR9I2 (483484): olfactory receptor 9I1 isoform X1 [K04257]
OR9I1 (483485): olfactory receptor family 9 subfamily I member 1 [K04257]
OR6Q1 (483486): olfactory receptor family 6 subfamily Q member 1 [K04257]
OR5AZ2 (483487): olfactory receptor family 5 subfamily AZ member 2 [K04257]
OR5BA1 (483488): olfactory receptor family 5 subfamily BA member 1 [K04257]
OR5AK6 (483500): olfactory receptor family 5 subfamily AK member 6 [K04257]
OR5AK8 (483501): olfactory receptor family 5 subfamily AK member 8 [K04257]
OR5AK7 (483502): olfactory receptor family 5 subfamily AK member 7 [K04257]
OR5G5 (483503): olfactory receptor family 5 subfamily G member 5 [K04257]
OR5G1B (483504): olfactory receptor family 5 subfamily G member 1B [K04257]
OR5G1 (483505): olfactory receptor family 5 subfamily G member 1 [K04257]
OR9G4 (483506): olfactory receptor family 9 subfamily G member 4 [K04257]
OR9G3 (483507): olfactory receptor family 9 subfamily G member 3 [K04257]
OR9G1 (483510): olfactory receptor family 9 subfamily G member 1 [K04257]
483514: olfactory receptor 1020 [K04257]
483515: olfactory receptor 5M10 [K04257]
OR5M13 (483519): olfactory receptor family 5 subfamily M member 13 [K04257]
OR5M5 (483521): olfactory receptor family 5 subfamily M member 5 [K04257]
OR5M3C (483522): olfactory receptor family 5 subfamily M member 3C [K04257]
OR5M3 (483523): olfactory receptor family 5 subfamily M member 3 [K04257]
OR5M9 (483524): olfactory receptor family 5 subfamily M member 9 [K04257]
OR8U9 (483527): olfactory receptor 1044 [K04257]
OR8U8 (483528): olfactory receptor 1044 [K04257]
OR5J2B (483531): olfactory receptor family 5 subfamily J member 2B [K04257]
OR5AQ1 (483540): olfactory receptor family 5 subfamily AQ member 1 [K04257]
OR5F2 (483541): LOW QUALITY PROTEIN: olfactory receptor 5F1 [K04257]
OR10AG65 (483545): olfactory receptor family 12 subfamily E [K04257]
OR5W1 (483552): olfactory receptor family 5 subfamily W member 1 [K04257]
OR5L1B (483554): olfactory receptor 5L1 [K04257]
OR5L1C (483555): olfactory receptor family 5 subfamily L member 1 [K04257]
OR5L1 (483556): olfactory receptor family 5 subfamily L member 1 [K04257]
OR5D18 (483557): olfactory receptor family 5 subfamily D member 18 [K04257]
OR5D14 (483558): olfactory receptor 5D14 [K04257]
OR5D17 (483559): olfactory receptor family 5 subfamily D member 17 [K04257]
OR5D3 (483560): olfactory receptor family 5 subfamily D member 3 [K04257]
OR4P4 (483562): olfactory receptor 4P4 [K04257]
OR4P32 (483564): olfactory receptor family 4 subfamily P member 32 [K04257]
OR4C10F (483566): olfactory receptor family 4 subfamily C member 10F [K04257]
483568: olfactory receptor 4C11 [K04257]
OR4C59 (483589): olfactory receptor family 4 subfamily C member 59 [K04257]
OR4A15 (483590): olfactory receptor family 4 subfamily A member 15 [K04257]
OR4A2 (483591): olfactory receptor family 4 subfamily A member 2 [K04257]
OR4S1B (483611): olfactory receptor family 4 subfamily S member 1B [K04257]
483612: olfactory receptor 4X1 [K04257]
OR4X2 (483613): olfactory receptor family 4 subfamily X member 2 [K04257]
OR4B1F (483614): olfactory receptor family 4 subfamily B member 1F [K04257]
OR4B1E (483615): olfactory receptor family 4 subfamily B member 1E [K04257]
OR4S7 (483616): olfactory receptor family 4 subfamily S member 7 [K04257]
OR10H2 (484855): olfactory receptor family 10 subfamily H member 2 [K04257]
484858: olfactory receptor 10H3 [K04257]
484861: olfactory receptor 10H4 [K04257]
OR10H5B (484862): olfactory receptor family 10 subfamily H member 5B [K04257]
OR10H1 (484863): olfactory receptor 10H1 [K04257]
OR1AE1 (484864): olfactory receptor family 1 subfamily AE member 1 [K04257]
OR1I1 (484871): olfactory receptor family 1 subfamily I member 1 [K04257]
OR7C2 (484873): olfactory receptor family 7 subfamily C member 2 [K04257]
OR7C19 (484874): olfactory receptor family 7 subfamily C member 19 [K04257]
OR7A26 (484875): olfactory receptor family 7 subfamily A member 26 [K04257]
OR7A68 (484877): olfactory receptor 7A17 [K04257]
OR7A17 (484878): olfactory receptor family 7 subfamily A member 17 [K04257]
OR7A54 (484879): olfactory receptor-like protein OLF4 [K04257]
OR7A53 (484880): olfactory receptor-like protein OLF4 [K04257]
OR7A65 (484882): olfactory receptor-like protein OLF4 [K04257]
OR7A74 (484883): olfactory receptor-like protein OLF4 [K04257]
OR7A66 (484884): olfactory receptor family 7 subfamily A member 66 [K04257]
OR7A58 (484885): olfactory receptor family 7 subfamily A member 58 [K04257]
OR7A23 (484886): olfactory receptor-like protein OLF4 [K04257]
OR7A55 (484887): olfactory receptor family 7 subfamily A member 55 [K04257]
OR7A63 (484888): olfactory receptor-like protein OLF4 [K04257]
OR7A64 (484891): olfactory receptor 7A17 [K04257]
OR7A45 (484893): olfactory receptor family 7 subfamily A member 45 [K04257]
OR7A51 (484894): olfactory receptor family 7 subfamily A member 51 [K04257]
OR7A70 (484896): olfactory receptor family 7 subfamily A member 70 [K04257]
OR7E154 (484972): olfactory receptor family 7 subfamily E member 154 [K04257]
OR7D4 (484973): olfactory receptor 7D4 [K04257]
OR7H3 (484974): olfactory receptor 7D4 [K04257]
OR7G10 (484976): olfactory receptor family 7 subfamily G member 10 [K04257]
OR7G9 (484981): olfactory receptor 7G1 [K04257]
OR7G8 (484982): olfactory receptor family 7 subfamily G member 8 [K04257]
OR7G13 (484983): olfactory receptor family 7 subfamily G member 13 [K04257]
OR7G6 (484985): olfactory receptor, family 7, subfamily A, member 17 [K04257]
OR1M1 (484986): olfactory receptor family 1 subfamily M member 1 [K04257]
OR1M1B (484987): olfactory receptor family 1 subfamily M member 1B [K04257]
OR2Z1 (485014): olfactory receptor family 2 subfamily Z member 1 [K04257]
OR2AT2 (485194): olfactory receptor family 2 subfamily AT member 2 [K04257]
OR55B1 (485218): olfactory receptor family 55 subfamily B member 1 [K04257]
485221: olfactory receptor 52M1 [K04257]
OR52B4 (485223): olfactory receptor 52B4 isoform X1 [K04257]
485224: olfactory receptor 52B4 [K04257]
485225: olfactory receptor 52B4 [K04257]
OR51R1 (485227): olfactory receptor 51H1 [K04257]
OR52P2 (485228): olfactory receptor family 52 subfamily P member 2 [K04257]
OR52K1B (485229): olfactory receptor family 52 subfamily K member 1B [K04257]
OR52K1 (485230): olfactory receptor family 52 subfamily K member 1 [K04257]
OR51E1 (485235): olfactory receptor family 51 subfamily E member 1 [K04257]
OR51A25 (485237): olfactory receptor 51I2 [K04257]
OR51F23 (485239): olfactory receptor family 51 subfamily F member 23 [K04257]
OR52AE1 (485247): olfactory receptor family 52 subfamily AE member 1 [K04257]
OR52A1 (485248): olfactory receptor family 52 subfamily A member 1 [K04257]
OR51V21 (485249): olfactory receptor family 51 subfamily V member 21 [K04257]
OR51B18 (485258): olfactory receptor family 51 subfamily B member 18 [K04257]
485259: olfactory receptor 51B6 [K04257]
OR51M1 (485261): olfactory receptor 51M1 [K04257]
OR51AI5 (485262): olfactory receptor family 51 subfamily AI member 5 [K04257]
OR51K2 (485263): olfactory receptor family 51 subfamily K member 2 [K04257]
OR51K7 (485264): LOW QUALITY PROTEIN: olfactory receptor 51J1 [K04257]
OR51Q1F (485265): olfactory receptor family 51 subfamily Q member 1F [K04257]
485266: olfactory receptor 51Q1 [K04257]
OR51K1 (485267): olfactory receptor family 51 subfamily K member 1 [K04257]
OR52H1 (485271): olfactory receptor family 52 subfamily H member 1 [K04257]
485275: olfactory receptor 52D1 [K04257]
OR51A24 (485276): olfactory receptor family 51 subfamily A member 24 [K04257]
OR52H2 (485279): olfactory receptor family 52 subfamily H member 2 [K04257]
OR52H4 (485281): olfactory receptor family 52 subfamily H member 4 [K04257]
485282: olfactory receptor 52B6 isoform X1 [K04257]
OR52H9 (485285): olfactory receptor 52H1 [K04257]
OR52H7 (485286): olfactory receptor family 52 subfamily H member 7 [K04257]
OR52U1 (485288): putative olfactory receptor 52P1 [K04257]
OR52U1C (485290): olfactory receptor 52D1 [K04257]
OR52AC1 (485291): olfactory receptor family 52 subfamily AC member 1 [K04257]
OR52P1 (485292): olfactory receptor family 52 subfamily P member 1 [K04257]
OR52N4F (485293): olfactory receptor 52N4 [K04257]
OR52N4 (485294): olfactory receptor family 52 subfamily N member 4 [K04257]
OR52N4G (485295): olfactory receptor 52N4 [K04257]
OR56B2 (485296): olfactory receptor family 56 subfamily B member 2 [K04257]
485299: olfactory receptor 52N1 [K04257]
485300: olfactory receptor 52N2 isoform X2 [K04257]
OR52N2G (485301): olfactory receptor family 52 subfamily N member 2G [K04257]
OR52N2 (485302): olfactory receptor family 52 subfamily N member 2 [K04257]
485303: olfactory receptor 52E8 [K04257]
OR52E8 (485306): olfactory receptor family 52 subfamily E member 8 [K04257]
OR52E4 (485307): olfactory receptor family 52 subfamily E member 4 [K04257]
OR52E7 (485308): olfactory receptor family 52 subfamily E member 7 [K04257]
OR52E4B (485309): olfactory receptor family 52 subfamily E member 4B [K04257]
OR52E5 (485310): olfactory receptor family 52 subfamily E member 5 [K04257]
OR56A9 (485313): olfactory receptor family 56 subfamily A member 9 [K04257]
OR56A3E (485316): olfactory receptor family 56 subfamily A member 3E [K04257]
OR56A3D (485317): olfactory receptor family 56 subfamily A member 3D [K04257]
OR56A3 (485318): olfactory receptor family 56 subfamily A member 3 [K04257]
OR56A4C (485320): olfactory receptor family 56 subfamily A member 4C [K04257]
OR56A4B (485321): olfactory receptor 56A4 isoform X3 [K04257]
OR56A1B (485323): olfactory receptor family 56 subfamily A member 1B [K04257]
OR56B6 (485324): olfactory receptor family 56 subfamily B member 6 [K04257]
OR52L1 (485325): olfactory receptor family 52 subfamily L member 1 [K04257]
OR52X1 (485326): olfactory receptor 52K1 isoform X2 [K04257]
OR52B2 (485330): olfactory receptor family 52 subfamily B member 2 [K04257]
OR52W1 (485331): olfactory receptor family 52 subfamily W member 1 [K04257]
OR2AG1 (485341): olfactory receptor family 2 subfamily AG member 1 [K04257]
OR2AG1D (485344): olfactory receptor family 2 subfamily AG member 1D [K04257]
OR2D3G (485345): olfactory receptor family 2 subfamily D member 3G [K04257]
OR6B9 (485347): olfactory receptor family 6 subfamily B member 9 [K04257]
OR6A2 (485348): olfactory receptor family 6 subfamily A member 2 [K04257]
OR10A5D (485350): olfactory receptor family 10 subfamily A member 5D [K04257]
OR10A5F (485353): olfactory receptor family 10 subfamily A member 5F [K04257]
OR2D3 (485357): olfactory receptor family 2 subfamily D member 3 [K04257]
OR2D3E (485358): olfactory receptor family 2 subfamily D member 3E [K04257]
OR5P4 (485370): olfactory receptor 481 isoform X1 [K04257]
OR10AB2 (485371): olfactory receptor family 10 subfamily AB member 2 [K04257]
OR10AB3 (485372): olfactory receptor 10T2 [K04257]
OR5E1 (485374): olfactory receptor family 5 subfamily E member 1 [K04257]
OR10A6 (485375): olfactory receptor 10A6 [K04257]
OR10A3 (485376): olfactory receptor family 10 subfamily A member 3 [K04257]
OR9S6 (486190): olfactory receptor family 9 subfamily S member 6 [K04257]
OR6C69 (486477): olfactory receptor family 6 subfamily C member 13 [K04257]
OR6C74 (486479): olfactory receptor family 6 subfamily C member 74 [K04257]
OR6C69G (486480): olfactory receptor family 6 subfamily C member 69G [K04257]
OR6C33 (486481): olfactory receptor family 6 subfamily C member 33 [K04257]
OR10A7 (486482): olfactory receptor family 10 subfamily A member 7 [K04257]
OR9K2C (486483): olfactory receptor family 9 subfamily K member 2C [K04257]
OR6C75D (486484): olfactory receptor family 6 subfamily C member 75D [K04257]
OR9K2D (486485): olfactory receptor family 9 subfamily K member 2D [K04257]
OR9K7 (486487): olfactory receptor family 9 subfamily K member 7 [K04257]
486566: LOW QUALITY PROTEIN: olfactory receptor 8S1 [K04257]
OR8S7 (486570): olfactory receptor family 8 subfamily S member 7 [K04257]
OR8S15 (486571): olfactory receptor family 8 subfamily S member 15 [K04257]
OR8S9 (486573): olfactory receptor family 8 subfamily S member 9 [K04257]
OR8S1 (486577): olfactory receptor family 8 subfamily S member 1 [K04257]
OR8S2 (486579): olfactory receptor family 8 subfamily S member 2 [K04257]
OR8S3 (486580): olfactory receptor family 8 subfamily S member 3 [K04257]
486582: olfactory receptor 8S1 [K04257]
OR8BJ4 (486583): olfactory receptor family 8 subfamily BJ member 4 [K04257]
OR13A1 (486778): olfactory receptor family 13 subfamily A member 1 [K04257]
OR6D7 (486780): olfactory receptor family 6 subfamily D [K04257]
487250: olfactory receptor 4K13 [K04257]
OR4F25 (487455): olfactory receptor family 4 subfamily F member 25 [K04257]
487457: olfactory receptor 4F3/4F16/4F29 [K04257]
OR4G11 (487459): olfactory receptor family 4 subfamily G member 11 [K04257]
OR4N5 (487467): olfactory receptor family 4 subfamily N member 5 [K04257]
OR5AC1 (487942): olfactory receptor family 5 subfamily AC member 1 [K04257]
OR5H12 (487943): olfactory receptor 5H2 [K04257]
OR5K5 (487944): olfactory receptor family 5 subfamily K member 5 [K04257]
488311: putative olfactory receptor 2W6 [K04257]
OR2B7 (488312): olfactory receptor family 2 subfamily B member 7 [K04257]
OR2B8 (488313): putative olfactory receptor 2B8 [K04257]
OR10K2 (488611): olfactory receptor family 10 subfamily K member 2 [K04257]
OR10X1 (488614): olfactory receptor family 10 subfamily X member 1 [K04257]
OR10Z1 (488615): olfactory receptor family 10 subfamily Z member 1 [K04257]
488617: olfactory receptor 6K6 [K04257]
OR6N1 (488618): olfactory receptor family 6 subfamily N member 1 [K04257]
OR6N2 (488619): olfactory receptor family 6 subfamily N member 2 [K04257]
OR10AA5 (488620): olfactory receptor family 10 subfamily AA member 5 [K04257]
OR10J4 (488626): olfactory receptor family 10 subfamily J member 4 [K04257]
OR10J5 (488627): olfactory receptor 10J5 isoform X2 [K04257]
OR10J14 (488628): olfactory receptor family 10 subfamily J member 14 [K04257]
OR8A1 (489313): olfactory receptor family 8 subfamily A member 1 [K04257]
OR8B12 (489314): olfactory receptor family 8 subfamily B member 12 [K04257]
489315: LOW QUALITY PROTEIN: olfactory receptor 8B12 [K04257]
OR8B8 (489317): olfactory receptor family 8 subfamily B member 8 [K04257]
OR8B4 (489318): olfactory receptor family 8 subfamily B member 4 [K04257]
OR8C7 (489319): olfactory receptor family 8 subfamily C member 7 [K04257]
OR8B1L (489321): olfactory receptor family 8 subfamily B member 1L [K04257]
OR8B1N (489325): olfactory receptor family 8 subfamily B member 1N [K04257]
OR8B60 (489326): olfactory receptor family 8 subfamily B member 60 [K04257]
489328: olfactory receptor 8D2 [K04257]
OR8D6 (489330): olfactory receptor family 8 subfamily D member 6 [K04257]
489331: olfactory receptor 149 [K04257]
489332: putative olfactory receptor 10D3 [K04257]
OR10AI1 (489333): olfactory receptor family 10 subfamily AI member 1 [K04257]
OR10D1K (489334): olfactory receptor family 10 subfamily D member 1K [K04257]
OR10D5 (489337): olfactory receptor family 10 subfamily D member 5 [K04257]
OR10D5B (489338): olfactory receptor family 10 subfamily D member 5B [K04257]
OR10G9 (489340): olfactory receptor family 10 subfamily G member 9 [K04257]
OR10G9C (489341): olfactory receptor family 10 subfamily G member 9C [K04257]
489342: olfactory receptor 10G7 [K04257]
OR10G6 (489343): olfactory receptor family 10 subfamily G member 6 [K04257]
OR8B58 (489345): olfactory receptor family 8 subfamily B member 58 [K04257]
OR6M6 (489347): olfactory receptor family 6 subfamily M member 6 [K04257]
OR6M2B (489348): olfactory receptor family 6 subfamily M member 2B [K04257]
OR6M2 (489349): olfactory receptor family 6 subfamily M member 2 [K04257]
OR6M1 (489350): olfactory receptor family 6 subfamily M member 1 [K04257]
OR1F15 (489852): olfactory receptor family 1 subfamily F member 15 [K04257]
OR11I1 (490107): olfactory receptor family 11 subfamily I member 1 [K04257]
OR2H10 (490577): olfactory receptor family 2 subfamily H member 10 precursor [K04257]
OR2W11 (490578): olfactory receptor family 2 subfamily W member 11 [K04257]
OR2C3 (490580): olfactory receptor 2C3 [K04257]
490585: olfactory receptor 11L1 [K04257]
OR6E1 (490601): olfactory receptor family 6 subfamily E member 1 [K04257]
OR4D2 (491107): olfactory receptor family 4 subfamily D member 2 [K04257]
OR4D2C (491108): olfactory receptor family 4 subfamily D member 2C [K04257]
OR1A1 (491207): olfactory receptor family 1 subfamily A member 3 [K04257]
OR1P1 (491209): olfactory receptor 1P1 [K04257]
OR3A2 (491211): olfactory receptor family 3 subfamily A member 2 [K04257]
OR3A1 (491212): olfactory receptor family 3 subfamily A member 1 [K04257]
OR3A1H (491213): olfactory receptor family 3 subfamily A member 1H [K04257]
OR3A10 (491214): olfactory receptor family 3 subfamily A member 10 [K04257]
OR1R1 (491215): olfactory receptor family 1 subfamily R member 1 [K04257]
OR1AF1 (491345): olfactory receptor family 1 subfamily AF member 1 [K04257]
OR1L6 (491348): olfactory receptor family 1 subfamily L member 6 [K04257]
OR6C63 (491367): olfactory receptor family 6 subfamily C member 63 [K04257]
OR4Q3 (491508): olfactory receptor family 4 subfamily Q member 3 [K04257]
OR9R6 (491534): olfactory receptor family 9 subfamily R member 6 [K04257]
OR52A5 (491622): olfactory receptor family 52 subfamily A member 5 [K04257]
OR52A5C (491623): olfactory receptor family 52 subfamily A member 5C [K04257]
OR52A18 (491624): olfactory receptor family 52 subfamily A member 18 [K04257]
OR51V1B (491625): olfactory receptor family 51 subfamily V member 1B [K04257]
OR51AC4 (491627): olfactory receptor family 51 subfamily AC member 4 [K04257]
OR51AB4 (491629): olfactory receptor family 51 subfamily AB member 4 [K04257]
OR51V22 (491633): olfactory receptor family 51 subfamily V member 22 [K04257]
491636: olfactory receptor 52Z1 isoform X3 [K04257]
OR52AB3 (491640): olfactory receptor family 52 subfamily AB member 3 [K04257]
OR52X3 (491641): olfactory receptor family 52 subfamily X member 3 [K04257]
OR52AD1 (491642): olfactory receptor family 52 subfamily AD member 1 [K04257]
OR52AB2 (491643): olfactory receptor 52A1 [K04257]
491645: LOW QUALITY PROTEIN: olfactory receptor 52E4 [K04257]
OR52S1 (491649): olfactory receptor 52D1 [K04257]
OR52E1 (491650): olfactory receptor family 52 subfamily E member 1 [K04257]
491652: olfactory receptor 52E2 [K04257]
491653: olfactory receptor 52J3 [K04257]
OR52J3 (491654): olfactory receptor family 52 subfamily J member 3 [K04257]
OR51P1 (491655): olfactory receptor family 51 subfamily P member 1 [K04257]
OR51A4 (491656): olfactory receptor family 51 subfamily A member 4 [K04257]
OR51G1 (491657): olfactory receptor 51G1 [K04257]
OR51G2 (491658): olfactory receptor family 51 subfamily G member 2 [K04257]
OR51H2 (491661): olfactory receptor family 51 subfamily H member 2 [K04257]
OR51H1 (491662): olfactory receptor family 51 subfamily H member 1 [K04257]
OR51H5 (491663): olfactory receptor family 51 subfamily H member 5 [K04257]
OR2V1 (491671): olfactory receptor family 2 subfamily V member 1 [K04257]
OR12J1 (491693): olfactory receptor family 12 subfamily J member 1 [K04257]
491695: olfactory receptor 287-like [K04257]
OR7R1 (492260): olfactory receptor 10V1 [K04257]
541568: olfactory receptor 4P4 [K04257]
541584: olfactory receptor 52D1 isoform X1 [K04257]
OR52J8 (541586): olfactory receptor family 52 subfamily J member 8 [K04257]
OR52A16 (550633): LOW QUALITY PROTEIN: olfactory receptor family 52 subfamily A member 16 [K04257]
OR9K1 (606969): olfactory receptor family 9 subfamily K member 1 [K04257]
OR9R5 (606981): olfactory receptor family 9 subfamily R member 5 [K04257]
OR2B11 (607036): olfactory receptor 2B11 [K04257]
OR9A4 (607362): olfactory receptor family 9 subfamily A member 4 [K04257]
OR1AD1 (607447): olfactory receptor family 1 subfamily AD member 1 [K04257]
607515: olfactory receptor 6K3 [K04257]
OR2T6 (607872): olfactory receptor 2T6 [K04257]
OR2G6 (607953): olfactory receptor family 2 subfamily G member 6 [K04257]
OR5H9 (608017): olfactory receptor family 5 subfamily H member 9 [K04257]
608046: olfactory receptor 4K14 isoform X3 [K04257]
OR6B2C (608253): olfactory receptor family 6 subfamily B member 2C [K04257]
OR9S19 (608334): olfactory receptor family 9 subfamily S member 19 [K04257]
608349: olfactory receptor 226 isoform X2 [K04257]
OR9S16 (608416): olfactory receptor family 9 subfamily S member 16 [K04257]
OR2A7 (608585): olfactory receptor family 2 subfamily A member 7 [K04257]
OR2Q1 (608645): olfactory receptor family 2 subfamily Q member 1 [K04257]
OR2Q2 (608650): olfactory receptor family 2 subfamily Q member 2 [K04257]
OR8S10 (609127): olfactory receptor family 8 subfamily S member 10 [K04257]
OR2AT2B (609254): olfactory receptor family 2 subfamily AT member 2B [K04257]
OR13C11C (609676): olfactory receptor family 13 subfamily C member 11C [K04257]
OR4D9D (609729): olfactory receptor family 4 subfamily D member 9D [K04257]
OR1K1 (609804): olfactory receptor family 1 subfamily K member 1 [K04257]
OR5C1 (609809): olfactory receptor 5C1 [K04257]
OR4D1 (609961): olfactory receptor family 4 subfamily D member 1 [K04257]
OR8B100 (609966): olfactory receptor family 8 subfamily B member 100 [K04257]
OR10W1 (610022): olfactory receptor family 10 subfamily W member 1 [K04257]
OR51T1 (610072): olfactory receptor family 51 subfamily T member 1 [K04257]
OR51L1 (610109): olfactory receptor family 51 subfamily L member 1 [K04257]
OR52AB4 (610217): olfactory receptor family 52 subfamily AB member 4 [K04257]
OR51AJ4 (610271): olfactory receptor family 51 subfamily AJ member 4 [K04257]
OR9G10 (610298): olfactory receptor family 9 subfamily G member 10 [K04257]
OR52A6 (610378): olfactory receptor family 52 subfamily A member 6 [K04257]
OR5M8 (610404): olfactory receptor family 5 subfamily M member 8 [K04257]
OR7A61 (610500): olfactory receptor 7A17 [K04257]
OR7A56 (610512): olfactory receptor family 7 subfamily A member 56 [K04257]
OR7A71 (610532): olfactory receptor family 7 subfamily A member 71 [K04257]
OR6K5 (610539): olfactory receptor family 6 subfamily K member 5 [K04257]
OR7A52 (610545): olfactory receptor-like protein OLF4 [K04257]
OR6K4 (610547): LOW QUALITY PROTEIN: olfactory receptor 6K3 isoform X1 [K04257]
OR6K8 (610553): olfactory receptor family 6 subfamily K member 8 [K04257]
OR13D3 (610556): olfactory receptor family 13 subfamily D member 3 [K04257]
OR6K2 (610561): olfactory receptor family 6 subfamily K member 2 [K04257]
OR7C1B (610566): olfactory receptor 7C1 isoform X1 [K04257]
OR6P1 (610594): olfactory receptor family 6 subfamily P member 1 [K04257]
OR10R3C (610616): olfactory receptor family 10 subfamily R member 3C [K04257]
OR52H1C (610618): olfactory receptor family 52 subfamily H member 1C [K04257]
OR7A60 (610635): olfactory receptor family 7 subfamily A member 60 [K04257]
OR10T1 (610646): olfactory receptor family 10 subfamily T member 1 [K04257]
OR10T2 (610659): olfactory receptor family 10 subfamily T member 2 [K04257]
OR7A73 (610719): olfactory receptor family 7 subfamily A member 73 [K04257]
OR5D15 (610735): olfactory receptor family 5 subfamily D member 15 [K04257]
OR56A1 (610901): olfactory receptor family 56 subfamily A member 1 [K04257]
OR52L2 (610911): olfactory receptor family 52 subfamily L member 2 [K04257]
OR4C1 (610972): olfactory receptor family 4 subfamily C member 1 [K04257]
OR4C136 (610976): olfactory receptor family 4 subfamily C member 136 [K04257]
OR2AG1C (611042): olfactory receptor family 2 subfamily AG member 1C [K04257]
OR10A3E (611322): olfactory receptor family 10 subfamily A member 3E [K04257]
OR7D2 (611376): olfactory receptor 7D2 [K04257]
OR13J1 (611969): olfactory receptor family 13 subfamily J member 1 [K04257]
OR13C11B (611974): olfactory receptor family 13 subfamily C member 11B [K04257]
OR13C7I (611988): olfactory receptor family 13 subfamily C member 7I [K04257]
PRKACA (403556): cAMP-dependent protein kinase catalytic subunit alpha [K04345; EC 2.7.11.11]
PRKACB (479975): cAMP-dependent protein kinase catalytic subunit beta isoform X2 [K04345; EC 2.7.11.11]
ARRB1 (485189): beta-arrestin-1 isoform X3 [K04439]
ARRB2 (607262): beta-arrestin-2 isoform X1 [K04439]
CAMK2B (482687): calcium/calmodulin-dependent protein kinase type II subunit beta isoform X1 [K04515; EC 2.7.11.17]
CAMK2G (489050): calcium/calmodulin-dependent protein kinase type II subunit gamma isoform X1 [K04515; EC 2.7.11.17]
CAMK2D (610764): calcium/calmodulin-dependent protein kinase type II subunit delta isoform X2 [K04515; EC 2.7.11.17]
CAMK2A (612941): calcium/calmodulin-dependent protein kinase type II subunit alpha isoform X1 [K04515; EC 2.7.11.17]
GNB1 (403912): guanine nucleotide-binding protein G(I)/G(S)/G(T) subunit beta-1 [K04536]
GNG7 (612139): guanine nucleotide-binding protein G(I)/G(S)/G(O) subunit gamma-7 [K04543]
GNG13 (611349): guanine nucleotide-binding protein G(I)/G(S)/G(O) subunit gamma-13 isoform X2 [K04547]
GNAL (607658): guanine nucleotide-binding protein G(olf) subunit alpha isoform X3 [K04633]
CNGA2 (612414): cyclic nucleotide-gated olfactory channel [K04949]
CNGA3 (481341): cyclic nucleotide-gated cation channel alpha-3 [K04950]
CNGA4 (476830): cyclic nucleotide-gated cation channel alpha-4 isoform X1 [K04951]
CNGB1 (102156683): cyclic nucleotide-gated cation channel beta-1 [K04952]
SLC8A1 (475738): sodium/calcium exchanger 1 precursor [K05849]
SLC8A2 (484420): sodium/calcium exchanger 2 isoform X1 [K05849]
SLC8A3 (490755): sodium/calcium exchanger 3 isoform X1 [K05849]
PRKG1 (609616): cGMP-dependent protein kinase 1 isoform X3 [K07376; EC 2.7.11.12]
ADCY3 (482994): adenylate cyclase type 3 [K08043; EC 4.6.1.1]
GUCY2D (403863): retinal guanylyl cyclase 1 precursor [K12321; EC 4.6.1.2]
485179: guanylate cyclase D-like [K12321; EC 4.6.1.2]
SLC24A4 (607455): sodium/potassium/calcium exchanger 4 isoform X3 [K13752]
PDE1B (100856025): calcium/calmodulin-dependent 3',5'-cyclic nucleotide phosphodiesterase 1B isoform X4 [K13755; EC 3.1.4.17]
PDE1A (403652): calcium/calmodulin-dependent 3',5'-cyclic nucleotide phosphodiesterase 1A [K13755; EC 3.1.4.17]
PDE1C (475272): calcium/calmodulin-dependent 3',5'-cyclic nucleotide phosphodiesterase 1C isoform X6 [K13755; EC 3.1.4.17]
RGS2 (488584): regulator of G-protein signaling 2 [K18154]
PDE2A (609574): cGMP-dependent 3',5'-cyclic phosphodiesterase isoform X3 [K18283; EC 3.1.4.17]
PRKG2 (100855930): cGMP-dependent protein kinase 2 isoform X1 [K19477; EC 2.7.11.12]
ANO2 (100687505): anoctamin-2 isoform X1 [K19497]
NCALD (475053): neurocalcin-delta isoform X1 [K19695]
